MapMan bin: Cellular respiration > glycolysis > cytosolic glycolysis > glyceraldehyde 3-phosphate dehydrogenase activities
Species: Avicennia marina
Database: MapMan bin assignment (PLAZA 5.0)
Identifier: 2.1.1.4
Parent bin: Cellular respiration > glycolysis > cytosolic glycolysis
Child terms with annotated genes: Cellular respiration > glycolysis > cytosolic glycolysis > glyceraldehyde 3-phosphate dehydrogenase activities > NAD-dependent glyceraldehyde 3-phosphate dehydrogenase (4); Cellular respiration > glycolysis > cytosolic glycolysis > glyceraldehyde 3-phosphate dehydrogenase activities > NADP-dependent glyceraldehyde 3-phosphate dehydrogenase (1)

Cellular respiration > glycolysis > cytosolic glycolysis > glyceraldehyde 3-phosphate dehydrogenase activities > NAD-dependent glyceraldehyde 3-phosphate dehydrogenase (4):
- MSTRG.22917
- MSTRG.24072
- MSTRG.3107
- MSTRG.7974

Cellular respiration > glycolysis > cytosolic glycolysis > glyceraldehyde 3-phosphate dehydrogenase activities > NADP-dependent glyceraldehyde 3-phosphate dehydrogenase (1):
MSTRG.6131
